Organism: Streptococcus pyogenes M1 GAS SF370, genome GCF_000006785.2 (Bacilli); 7 of 9 orthologous groups of one pathway present.

- FolE, GTP cyclohydrolase I (COG0302; EC 3.5.4.16): SPY_RS04585 (WP_011017739.1, 194 aa)
  GTP + H2O = 7,8-dihydroneopterin 3'-triphosphate + formate + H(+)
- NIF3, GTP cyclohydrolase II (COG0327; EC 3.5.4.16): SPY_RS03910 (WP_002984887.1, 262 aa)
  GTP + H2O = 7,8-dihydroneopterin 3'-triphosphate + formate + H(+)
- FolB, Dihydroneopterin aldolase (COG1539; EC 4.1.2.25): SPY_RS04595 (WP_002989868.1, 119 aa)
  7,8-dihydroneopterin = 6-hydroxymethyl-7,8-dihydropterin + glycolaldehyde
- FolK, 7,8-dihydro-6-hydroxymethylpterin-pyrophosphokinase (COG0801; EC 2.7.6.3): SPY_RS04600 (WP_002984757.1, 166 aa)
  6-hydroxymethyl-7,8-dihydropterin + ATP = (7,8-dihydropterin-6-yl)methyl diphosphate + AMP + H(+)
- FolP, Dihydropteroate synthase (COG0294; EC 2.5.1.15): SPY_RS04590 (WP_010922282.1, 266 aa)
  (7,8-dihydropterin-6-yl)methyl diphosphate + 4-aminobenzoate = 7,8-dihydropteroate + diphosphate
- FolC, Folylpolyglutamate synthase/Dihydrofolate synthase (COG0285; EC 6.3.2.12;EC 6.3.2.17): SPY_RS03400 (WP_002990257.1, 422 aa), SPY_RS04580 (WP_010922280.1, 425 aa)
  7,8-dihydropteroate + L-glutamate + ATP = 7,8-dihydrofolate + ADP + phosphate + H(+); (6S)-5,6,7,8-tetrahydrofolyl-(gamma-L-Glu)(n) + L-glutamate + ATP = (6S)-5,6,7,8-tetrahydrofolyl-(gamma-L-Glu)(n+1) + ADP + phosphate + H(+)
- FolA, Dihydrofolate reductase (COG0262; EC 1.5.1.3): SPY_RS03685 (WP_010922173.1, 165 aa)
  (6S)-5,6,7,8-tetrahydrofolate + NADP(+) = 7,8-dihydrofolate + NADPH + H(+)
Not found in this genome: FolE2 (COG1469), PhoA (COG1785)

Pathway or system: Folate biosynthesis.
